A KEGG organism pathway
Organism: Calothrix sp. NIES-2098 (Prokaryotes > Bacteria > Cyanobacteriota > Calothrix)
Genes are placed on KEGG's reference pathway by orthology. The organism may not use every step.

Reaction sequence 1
1) Pyruvate + Thiamin diphosphate => 2-(alpha-Hydroxyethyl)thiamine diphosphate. Pyruvate + Thiamin diphosphate <=> 2-(alpha-Hydroxyethyl)thiamine diphosphate + CO2 (R00014, EC 1.2.4.1). Catalysed by pyruvate dehydrogenase E1 component subunit alpha: NIES2098_36240; pyruvate dehydrogenase E1 component subunit beta: NIES2098_47520.
2) 2-(alpha-Hydroxyethyl)thiamine diphosphate + Enzyme N6-(lipoyl)lysine <=> [Dihydrolipoyllysine-residue acetyltransferase] S-acetyldihydrolipoyllysine + Thiamin diphosphate (R03270, EC 1.2.4.1). Catalysed by pyruvate dehydrogenase E1 component subunit alpha: NIES2098_36240; pyruvate dehydrogenase E1 component subunit beta: NIES2098_47520.
3) [Dihydrolipoyllysine-residue acetyltransferase] S-acetyldihydrolipoyllysine <=> Acetyl-CoA + Enzyme N6-(dihydrolipoyl)lysine. Acetyl-CoA + Enzyme N6-(dihydrolipoyl)lysine <=> CoA + [Dihydrolipoyllysine-residue acetyltransferase] S-acetyldihydrolipoyllysine (R02569, EC 2.3.1.12). Catalysed by pyruvate dehydrogenase E2 component (dihydrolipoyllysine-residue acetyltransferase): NIES2098_52130.
* Alternative to steps 1-3: Pyruvate => Acetyl-CoA. Pyruvate + CoA + NAD+ <=> Acetyl-CoA + CO2 + NADH + H+ (R00209, EC 1.2.1.104). Catalysed by pyruvate dehydrogenase E1 component subunit alpha: NIES2098_36240; pyruvate dehydrogenase E1 component subunit beta: NIES2098_47520; dihydrolipoyl dehydrogenase: NIES2098_12160; pyruvate dehydrogenase E2 component (dihydrolipoyllysine-residue acetyltransferase): NIES2098_52130. Alternatively: 2 Reduced ferredoxin + Acetyl-CoA + CO2 + 2 H+ <=> 2 Oxidized ferredoxin + Pyruvate + CoA (R01196, EC 1.2.7.1). Catalysed by pyruvate-ferredoxin/flavodoxin oxidoreductase: nifJ (NIES2098_53350), NIES2098_67510. Alternatively: Pyruvate + CoA + Oxidized flavodoxin <=> Acetyl-CoA + CO2 + Reduced flavodoxin (R10866, EC 1.2.8.1). Catalysed by pyruvate-ferredoxin/flavodoxin oxidoreductase: nifJ, NIES2098_67510.
4) Enzyme N6-(dihydrolipoyl)lysine <=> Enzyme N6-(lipoyl)lysine. Enzyme N6-(dihydrolipoyl)lysine + NAD+ <=> Enzyme N6-(lipoyl)lysine + NADH + H+ (R07618, EC 1.8.1.4). Catalysed by dihydrolipoyl dehydrogenase: NIES2098_12160.

Reaction sequence 2
1) Phosphoenolpyruvate + CO2 => Oxaloacetate. Orthophosphate + Oxaloacetate <=> H2O + Phosphoenolpyruvate + CO2 (R00345, EC 4.1.1.31). Catalysed by phosphoenolpyruvate carboxylase: NIES2098_45320.
2) Oxaloacetate <=> (S)-Malate. (S)-Malate + NAD+ <=> Oxaloacetate + NADH + H+ (R00342, EC 1.1.1.37). Catalysed by malate dehydrogenase: NIES2098_61410.

Further reactions
* Acetyl phosphate <=> Acetate. ATP + Acetate <=> ADP + Acetyl phosphate (R00315, EC 2.7.2.1). Catalysed by acetate kinase: NIES2098_61100.
* Pyruvate <=> Phosphoenolpyruvate. ATP + Pyruvate + H2O <=> AMP + Phosphoenolpyruvate + Orthophosphate (R00199, EC 2.7.9.2). Catalysed by pyruvate, water dikinase: NIES2098_49850, NIES2098_50010, NIES2098_55950, NIES2098_06510.
* Phosphoenolpyruvate => Pyruvate. ATP + Pyruvate <=> ADP + Phosphoenolpyruvate (R00200, EC 2.7.1.40). Catalysed by pyruvate kinase: pykF4 (NIES2098_45570), NIES2098_54060, NIES2098_13370.
* Acetyl phosphate => Acetate. Acetyl phosphate + H2O <=> Acetate + Orthophosphate (R00317, EC 3.6.1.7). Catalysed by acylphosphatase: NIES2098_36150.
* Acetate <=> Acetyl adenylate. ATP + Acetate <=> Diphosphate + Acetyl adenylate (R00316, EC 6.2.1.1). Catalysed by acetyl-CoA synthetase: NIES2098_48960, NIES2098_56490.
* Acetyl adenylate <=> Acetyl-CoA. Acetyl adenylate + CoA <=> AMP + Acetyl-CoA (R00236, EC 6.2.1.1). Catalysed by acetyl-CoA synthetase: NIES2098_48960, NIES2098_56490.
* Acetyl-CoA => Acetoacetyl-CoA. 2 Acetyl-CoA <=> CoA + Acetoacetyl-CoA (R00238, EC 2.3.1.9). Catalysed by acetyl-CoA C-acetyltransferase: NIES2098_16240.
* Acetyl-CoA => (R)-2-Hydroxybutane-1,2,4-tricarboxylate. Acetyl-CoA + H2O + 2-Oxoglutarate <=> (R)-2-Hydroxybutane-1,2,4-tricarboxylate + CoA (R00271, EC 2.3.3.14). Catalysed by homocitrate synthase NifV: NIES2098_35600, NIES2098_42590.
* (S)-Malate <=> Pyruvate. (S)-Malate + NAD+ <=> Pyruvate + CO2 + NADH + H+ (R00214, EC 1.1.1.38). Catalysed by malate dehydrogenase (oxaloacetate-decarboxylating): NIES2098_08960.
* Acetyl-CoA => Malonyl-CoA. ATP + Acetyl-CoA + HCO3- <=> ADP + Orthophosphate + Malonyl-CoA (R00742, EC 6.4.1.2). Catalysed by acetyl-CoA carboxylase, biotin carboxylase subunit: NIES2098_59940; acetyl-CoA carboxylase carboxyl transferase subunit alpha: NIES2098_27740; acetyl-CoA carboxylase carboxyl transferase subunit beta: NIES2098_13470; acetyl-CoA carboxylase biotin carboxyl carrier protein: NIES2098_35480.
* Acetyl-CoA => alpha-Isopropylmalate. alpha-Isopropylmalate + CoA <=> Acetyl-CoA + 3-Methyl-2-oxobutanoic acid + H2O (R01213, EC 2.3.3.13). Catalysed by 2-isopropylmalate synthase: NIES2098_50970, NIES2098_65750.
* (R)-Lactate <=> Pyruvate. (R)-Lactate + NAD+ <=> Pyruvate + NADH + H+ (R00704, EC 1.1.1.28). Catalysed by D-lactate dehydrogenase: NIES2098_54690.
* Phosphoenolpyruvate => Pyruvate. Nucleoside triphosphate + Pyruvate <=> NDP + Phosphoenolpyruvate (R02320, EC 2.7.1.40). Catalysed by pyruvate kinase: pykF4, NIES2098_54060, NIES2098_13370.
* (S)-Lactate <=> Pyruvate. (S)-Lactate + NAD+ <=> Pyruvate + NADH + H+ (R00703, EC 1.1.1.27). Catalysed by L-lactate dehydrogenase: NIES2098_31080.
* Acetaldehyde <=> Acetate. Acetaldehyde + NAD+ + H2O <=> Acetate + NADH + H+ (R00710, EC 1.2.1.3). Catalysed by aldehyde dehydrogenase (NAD+): NIES2098_40210, NIES2098_58610.
* Ethanol <=> Acetaldehyde. Ethanol + NAD+ <=> Acetaldehyde + NADH + H+ (R00754, EC 1.1.1.1). Catalysed by S-(hydroxymethyl)glutathione dehydrogenase / alcohol dehydrogenase: NIES2098_17270; alcohol dehydrogenase, propanol-preferring: NIES2098_19480.
* (R)-S-Lactoylglutathione => (R)-Lactate. (R)-S-Lactoylglutathione + H2O <=> Glutathione + (R)-Lactate (R01736, EC 3.1.2.6). Catalysed by hydroxyacylglutathione hydrolase: NIES2098_04950.
* (R)-S-Lactoylglutathione <=> Methylglyoxal. (R)-S-Lactoylglutathione <=> Glutathione + Methylglyoxal (R02530, EC 4.4.1.5). Catalysed by lactoylglutathione lyase: NIES2098_60340.

Compounds on the reference map, across all species
Pyruvate; Acetyl-CoA; Acetate; Oxaloacetate; Succinate; Formate; Thiamin diphosphate; Phosphoenolpyruvate; Malonyl-CoA; Acetaldehyde; Fumarate; (S)-Malate; (S)-Lactate; Acetyl phosphate; (R)-Lactate; Acetoacetyl-CoA; (S)-Lactaldehyde; Ethanol; Methylglyoxal; (R)-Lactaldehyde; (R)-2-Hydroxybutane-1,2,4-tricarboxylate; (R)-2-Ethylmalate; alpha-Isopropylmalate; Acetylenedicarboxylate; (R)-S-Lactoylglutathione; 2-Hydroxyethylenedicarboxylate; 2-(alpha-Hydroxyethyl)thiamine diphosphate; Acetyl adenylate; 2-Propylmalate; Enzyme N6-(lipoyl)lysine; Enzyme N6-(dihydrolipoyl)lysine; [Dihydrolipoyllysine-residue acetyltransferase] S-acetyldihydrolipoyllysine

This pathway is Pyruvate metabolism - Calothrix sp. NIES-2098.
KEGG pathway caln00620
Class: Metabolism > Carbohydrate metabolism

Modules complete in this genome
* CAM (Crassulacean acid metabolism), dark (M00168)
* Pyruvate oxidation, pyruvate => acetyl-CoA (M00307)

Related pathways
* Glycolysis / Gluconeogenesis; Citrate cycle (TCA cycle); Fatty acid biosynthesis; Alanine, aspartate and glutamate metabolism; Glycine, serine and threonine metabolism; Valine, leucine and isoleucine biosynthesis; Lysine biosynthesis; Glyoxylate and dicarboxylate metabolism; Propanoate metabolism; Butanoate metabolism; Nicotinate and nicotinamide metabolism
